Urea cycle in Coprinopsis marcescibilis

Class: Nitrogen metabolism. Proteins placed by automatic annotation (unreviewed entries).

Sub-pathway: L-ornithine and urea from L-arginine
Step 1 of 1: arginase (EC 3.5.3.1). Genes: FA15DRAFT_663381 (A0A5C3LBT0)
  L-arginine + H2O = urea + L-ornithine [RHEA:20569]
